Acetyl-CoA biosynthesis in Mycoplasma leachii PG50

Class: Metabolic intermediate biosynthesis. Proteins placed by automatic annotation (unreviewed entries).

Sub-pathway: acetyl-CoA from acetate
Step 1 of 2: acetate kinase (EC 2.7.2.1). Genes: ackA (MSB_A0278, E4PTP9)
  acetate + ATP = acetyl phosphate + ADP [RHEA:11352]
